# Base excision repair - Gloeocapsa sp. PCC 7428
KEGG pathway glp03410
Organism: Gloeocapsa sp. PCC 7428 (Prokaryotes > Bacteria > Cyanobacteriota > Gloeocapsa)
The steps and any description are KEGG's general ones. This genome's genes are matched to them by orthology.
Class: Genetic Information Processing > Replication and repair

Genes
- endonuclease III (Glo7428_3391): DNA-(apurinic or apyrimidinic site) lyase [K10773; EC 3.2.2.-, 4.2.99.18]
- Glo7428_4332: A/G-specific DNA-adenine glycosylase [K03575; EC 3.2.2.31]
- Glo7428_2359: 3-methyladenine DNA glycosylase [K03652; EC 3.2.2.21]
- Glo7428_0434: DNA-(apurinic or apyrimidinic site) lyase [K10563; EC 3.2.2.23, 4.2.99.18]
- Glo7428_2621: HhH-GPD family protein [K01247; EC 3.2.2.21]
- Glo7428_2529: G/U mismatch-specific uracil-DNA glycosylase [K03649; EC 3.2.2.28]
- Glo7428_2432: phage SPO1 DNA polymerase-related protein [K21929; EC 3.2.2.27]
- Glo7428_2022: Exodeoxyribonuclease III [K01142; EC 3.1.11.2]
- Glo7428_0007: putative exonuclease, RecJ [K07462; EC 3.1.-.-]
- Glo7428_2840: exonuclease RecJ [K07462; EC 3.1.-.-]
- Glo7428_3988: DNA ligase [K01972; EC 6.5.1.2]
